Methionine biosynthesis in Methanosphaera stadtmanae DSM 3091

Genome GCF_000012545.1 (Euryarchaeota); 5 of 10 orthologous groups present.

- ThrA, Homoserine dehydrogenase (COG0460; EC 1.1.1.3): MSP_RS02440 (WP_011406087.1, 343 aa)
  (1) L-homoserine + NAD(+) = L-aspartate 4-semialdehyde + NADH + H(+). (2) L-homoserine + NADP(+) = L-aspartate 4-semialdehyde + NADPH + H(+)
- MET2, Homoserine O-acetyltransferase (COG2021; EC 2.3.1.31): MSP_RS03395 (WP_011406274.1, 490 aa), MSP_RS07605 (WP_011407092.1, 326 aa)
  L-homoserine + acetyl-CoA = O-acetyl-L-homoserine + CoA
- MET17, O-acetylhomoserine sulfhydrylase (COG2873; EC 2.5.1.49): MSP_RS03400 (WP_011406275.1, 429 aa)
  O-acetyl-L-homoserine + methanethiol = L-methionine + acetate + H(+)
- MetE, Methionine synthase II (cobalamin-independent) (COG0620; EC 2.1.1.14): MSP_RS06130 (WP_011406812.1, 325 aa)
  5-methyltetrahydropteroyltri-L-glutamate + L-homocysteine = tetrahydropteroyltri-L-glutamate + L-methionine
- MetK2, Archaeal S-adenosylmethionine synthetase (COG1812; EC 2.5.1.6): MSP_RS07305 (WP_011407039.1, 407 aa)
  L-methionine + ATP + H2O = S-adenosyl-L-methionine + phosphate + diphosphate
Not found in this genome: MetA (COG1897), MetC (COG0626), MetH1 (COG0646), MetH2 (COG1410), MetK (COG0192)
